RNA biosynthesis > organelle machinery > RNA polymerase activities > plastid-encoded RNA polymerase (PEP) complex > essential co-factor components > component PAP10/TrxZ
Zea mays, MapMan bin assignment (MapMan store resource 537)

Identifier: 15.6.1.2.2.10
Parent bin: RNA biosynthesis > organelle machinery > RNA polymerase activities > plastid-encoded RNA polymerase (PEP) complex > essential co-factor components

Genes assigned to this bin (1):
- LOC100282002 (uncharacterized LOC100282002)
